Heme O biosynthesis in Collimonas arenae

Class: Porphyrin-containing compound metabolism. Proteins placed by automatic annotation (unreviewed entries).

Sub-pathway: heme O from protoheme
Step 1 of 1: heme o synthase (EC 2.5.1.141). Genes: ctaB (LT85_0614, A0A0A1F803), cyoE (CAter282_0522, A0A127PL41)
  heme b + (2E,6E)-farnesyl diphosphate + H2O = Fe(II)-heme o + diphosphate [RHEA:28070]
